UDP-alpha-D-glucuronate biosynthesis in Panthera leo

Class: Nucleotide-sugar biosynthesis. Proteins placed by automatic annotation (unreviewed entries).

Sub-pathway: UDP-alpha-D-glucuronate from UDP-alpha-D-glucose
Step 1 of 1: UDP-glucose 6-dehydrogenase (EC 1.1.1.22). Genes: UGDH (A0A8C8WPN4)
  UDP-alpha-D-glucose + 2 NAD(+) + H2O = UDP-alpha-D-glucuronate + 2 NADH + 3 H(+) [RHEA:23596]
